Organism: Shimia marina. Proteins placed by automatic annotation (unreviewed entries).

Sub-pathway: D-ribose 5-phosphate from beta-D-ribopyranose
Step 2 of 2: ribokinase (EC 2.7.1.15). Genes: rbsK (SHM7688_00918, A0A0P1EMS0)
  D-ribose + ATP = D-ribose 5-phosphate + ADP + H(+) [RHEA:13697]

Pathway: D-ribose degradation (carbohydrate metabolism) in Shimia marina.
